# Valine, leucine and isoleucine biosynthesis - Nematostella vectensis (starlet sea anemone)
KEGG pathway nve00290
Organism: Nematostella vectensis (starlet sea anemone) (Eukaryotes > Animals > other Eumetazoa > Cnidarians)
Projected from a reference pathway through KEGG orthologs, so not all of it need apply to this organism.
Class: Metabolism > Amino acid metabolism

[Isoleucine biosynthesis, threonine => 2-oxobutanoate => isoleucine (module M00570, partly present)]
(1) L-Threonine => 2-Oxobutanoate. L-Threonine <=> 2-Oxobutanoate + Ammonia (R00996, EC 4.3.1.19). Catalysed by threonine dehydratase: 5500866, 5517103, 5517104, 5520153; L-serine/L-threonine ammonia-lyase: 5516082.
(2) 2-Oxobutanoate => (S)-2-Aceto-2-hydroxybutanoate. Reaction R08648. No gene is listed for this step.
(3) (S)-2-Aceto-2-hydroxybutanoate <=> (R)-3-Hydroxy-3-methyl-2-oxopentanoate. Reaction R05069. No gene is listed for this step.
(4) (R)-3-Hydroxy-3-methyl-2-oxopentanoate <=> (R)-2,3-Dihydroxy-3-methylpentanoate. Reaction R05068. No gene is listed for this step.
(5) (R)-2,3-Dihydroxy-3-methylpentanoate => (S)-3-Methyl-2-oxopentanoic acid. (R)-2,3-Dihydroxy-3-methylpentanoate <=> (S)-3-Methyl-2-oxopentanoic acid + H2O (R05070, EC 4.2.1.9). Catalysed by dihydroxy-acid dehydratase: 5519535.
(6) (S)-3-Methyl-2-oxopentanoic acid => L-Isoleucine. L-Isoleucine + 2-Oxoglutarate <=> (S)-3-Methyl-2-oxopentanoic acid + L-Glutamate (R02199, EC 2.6.1.42). Catalysed by branched-chain amino acid aminotransferase: 5506714.

[Further reactions]
* (R)-2,3-Dihydroxy-3-methylbutanoate => 3-Methyl-2-oxobutanoic acid. (R)-2,3-Dihydroxy-3-methylbutanoate <=> 3-Methyl-2-oxobutanoic acid + H2O (R04441, EC 4.2.1.9). Catalysed by dihydroxy-acid dehydratase: 5519535.
* 3-Methyl-2-oxobutanoic acid => L-Valine. L-Valine + 2-Oxoglutarate <=> 3-Methyl-2-oxobutanoic acid + L-Glutamate (R01214, EC 2.6.1.42). Catalysed by branched-chain amino acid aminotransferase: 5506714.
* L-Leucine <=> 4-Methyl-2-oxopentanoate. L-Leucine + 2-Oxoglutarate <=> 4-Methyl-2-oxopentanoate + L-Glutamate (R01090, EC 2.6.1.42). Catalysed by branched-chain amino acid aminotransferase: 5506714.

[Compounds on the reference map, across all species]
Pyruvate; Acetyl-CoA; 2-Oxobutanoate; L-Leucine; 3-Methyl-2-oxobutanoic acid; L-Valine; L-Threonine; 4-Methyl-2-oxopentanoate; L-Isoleucine; (S)-3-Methyl-2-oxopentanoic acid; 2-Methylmaleate; alpha-Isopropylmalate; (R)-2-Methylmalate; 2-Isopropylmaleate; 3-Hydroxy-3-methyl-2-oxobutanoic acid; (2S)-2-Isopropyl-3-oxosuccinate; (R)-2,3-Dihydroxy-3-methylbutanoate; (2R,3S)-3-Isopropylmalate; (S)-2-Aceto-2-hydroxybutanoate; (R)-2,3-Dihydroxy-3-methylpentanoate; (S)-2-Acetolactate; D-erythro-3-Methylmalate; (R)-3-Hydroxy-3-methyl-2-oxopentanoate

[Related pathways]
* Glycine, serine and threonine metabolism; Valine, leucine and isoleucine degradation; Pyruvate metabolism
